Lipid metabolism > lipid trafficking > endoplasmic reticulum-plastid lipid transfer > phospholipid transverse translocation > ALA-ALIS flippase complex
Coffea canephora, MapMan bin assignment (PLAZA 5.0)

Identifier: 5.8.2.1.1
Parent bin: Lipid metabolism > lipid trafficking > endoplasmic reticulum-plastid lipid transfer > phospholipid transverse translocation
Child terms with annotated genes: Lipid metabolism > lipid trafficking > endoplasmic reticulum-plastid lipid transfer > phospholipid transverse translocation > ALA-ALIS flippase complex > P4-type ATPase component ALA (10); Lipid metabolism > lipid trafficking > endoplasmic reticulum-plastid lipid transfer > phospholipid transverse translocation > ALA-ALIS flippase complex > regulatory component ALIS (3)

Lipid metabolism > lipid trafficking > endoplasmic reticulum-plastid lipid transfer > phospholipid transverse translocation > ALA-ALIS flippase complex > P4-type ATPase component ALA (10):
- Cc00_g18240
- Cc02_g32110
- Cc04_g01710
- Cc04_g07730
- Cc04_g07740
- Cc06_g00350
- Cc06_g00360
- Cc09_g06630
- Cc11_g10970
- Cc11_g13840

Lipid metabolism > lipid trafficking > endoplasmic reticulum-plastid lipid transfer > phospholipid transverse translocation > ALA-ALIS flippase complex > regulatory component ALIS (3):
Cc00_g07350, Cc05_g16550, Cc03_g13970
